Ethylene Glycol Degradation (SMP0349886, PW355669)

Organism: Campylobacter rectus RM3267
Category: Metabolite Pathway / Metabolic
Propagated by homology from SMP0002105

Description
Ethylene glycol, or 1,2-ethanediol, is used to produce substances such as plastics, solvents, surfactants, explosives and cosmetics. Many of these are discarded into waste treatment and landfills. Both aerobic and anaerobic microorganisms can degrade ethylene glycol. While ethylene glycol cannot be used as a carbon source by wild-type E.coli, it can be utilized by isolated mutant strains. These strains contain two regulatory mutations: a mutation that increases propanediol oxidoreductase levels which functions to metabolize propanediol, and increased activity of Glycolaldehyde dehydrogenase to produce glycolate from glycolaldehyde.

Proteins
ALDEHYDE DEHYDROGENASE

Genes in the diagram
CAMRE0001_0316, CAMRE0001_3001

Compounds and other labels in the diagram
Alcohol; Ethylene glycol; Glycolaldehyde; Glycolic acid; Hydrogen Ion; NAD; NADH; Protein; Water